# Lysine degradation - Phanerochaete carnosa
KEGG pathway pco00310
Organism: Phanerochaete carnosa (Eukaryotes > Fungi > Basidiomycetes > Agaricomycetes)
Genes are placed on KEGG's reference pathway by orthology. The organism may not use every step.
Class: Metabolism > Amino acid metabolism

Lysine degradation, lysine => saccharopine => acetoacetyl-CoA (module M00032, partly present)
Step 1: L-Lysine => N6-(L-1,3-Dicarboxypropyl)-L-lysine. N6-(L-1,3-Dicarboxypropyl)-L-lysine + NADP+ + H2O <=> L-Lysine + 2-Oxoglutarate + NADPH + H+ (R00716, EC 1.5.1.8). Catalysed by alpha-aminoadipic semialdehyde synthase: PHACADRAFT_177943.
Step 2: N6-(L-1,3-Dicarboxypropyl)-L-lysine <=> L-2-Aminoadipate 6-semialdehyde. N6-(L-1,3-Dicarboxypropyl)-L-lysine + NAD+ + H2O <=> L-Glutamate + L-2-Aminoadipate 6-semialdehyde + NADH + H+ (R02313, EC 1.5.1.9). Catalysed by alpha-aminoadipic semialdehyde synthase: PHACADRAFT_177943.
Step 3: L-2-Aminoadipate 6-semialdehyde => L-2-Aminoadipate. L-2-Aminoadipate 6-semialdehyde + NAD+ + H2O <=> L-2-Aminoadipate + NADH + H+ (R03102, EC 1.2.1.31). Catalysed by aldehyde dehydrogenase family 7 member A1: PHACADRAFT_119267. Alternatively: L-2-Aminoadipate 6-semialdehyde + NADP+ + H2O <=> L-2-Aminoadipate + NADPH + H+ (R03103, EC 1.2.1.31). Catalysed by aldehyde dehydrogenase family 7 member A1: PHACADRAFT_119267.
Step 4: L-2-Aminoadipate <=> 2-Oxoadipate. Reaction R01939. No gene is listed for this step.
Step 5: 2-Oxoadipate + Enzyme N6-(lipoyl)lysine => [Dihydrolipoyllysine-residue succinyltransferase] S-glutaryldihydrolipoyllysine. 2-Oxoadipate + Enzyme N6-(lipoyl)lysine <=> [Dihydrolipoyllysine-residue succinyltransferase] S-glutaryldihydrolipoyllysine + CO2 (R01940, EC 1.2.4.-). Catalysed by 2-oxoadipate dehydrogenase E1 component: PHACADRAFT_152038. Alternatively: 2-Oxoadipate + Thiamin diphosphate <=> 4-Carboxy-1-hydroxybutyryl-ThPP + CO2 (R13166, EC 1.2.4.-). Catalysed by 2-oxoadipate dehydrogenase E1 component: PHACADRAFT_152038. Then: 4-Carboxy-1-hydroxybutyryl-ThPP + Enzyme N6-(lipoyl)lysine <=> [Dihydrolipoyllysine-residue succinyltransferase] S-glutaryldihydrolipoyllysine + Thiamin diphosphate (R13167, EC 1.2.4.-). Catalysed by 2-oxoadipate dehydrogenase E1 component: PHACADRAFT_152038.
Step 6: [Dihydrolipoyllysine-residue succinyltransferase] S-glutaryldihydrolipoyllysine => Glutaryl-CoA. Glutaryl-CoA + Enzyme N6-(dihydrolipoyl)lysine <=> CoA + [Dihydrolipoyllysine-residue succinyltransferase] S-glutaryldihydrolipoyllysine (R02571, EC 2.3.1.61). Catalysed by 2-oxoglutarate dehydrogenase E2 component (dihydrolipoamide succinyltransferase): PHACADRAFT_165777.
* Alternative to steps 5-6: 2-Oxoadipate => Glutaryl-CoA. 2-Oxoadipate + CoA + NAD+ <=> Glutaryl-CoA + CO2 + NADH + H+ (R01933, EC 1.2.1.-). Catalysed by dihydrolipoyl dehydrogenase: PHACADRAFT_261612; 2-oxoglutarate dehydrogenase E2 component (dihydrolipoamide succinyltransferase): PHACADRAFT_165777; 2-oxoadipate dehydrogenase E1 component: PHACADRAFT_152038.
Step 7: New starting compound: Enzyme N6-(dihydrolipoyl)lysine => Enzyme N6-(lipoyl)lysine. Enzyme N6-(dihydrolipoyl)lysine + NAD+ <=> Enzyme N6-(lipoyl)lysine + NADH + H+ (R07618, EC 1.8.1.4). Catalysed by dihydrolipoyl dehydrogenase: PHACADRAFT_261612.
Step 8: From the product of step 6: Glutaryl-CoA => Crotonoyl-CoA. Glutaryl-CoA + Electron-transferring flavoprotein <=> Crotonoyl-CoA + Reduced electron-transferring flavoprotein + CO2 (R02488, EC 1.3.8.6). Catalysed by glutaryl-CoA dehydrogenase: PHACADRAFT_139333.
Step 9: Crotonoyl-CoA => (S)-3-Hydroxybutanoyl-CoA. (S)-3-Hydroxybutanoyl-CoA <=> Crotonoyl-CoA + H2O (R03026, EC 4.2.1.17). Catalysed by enoyl-CoA hydratase: PHACADRAFT_254035.
Step 10: (S)-3-Hydroxybutanoyl-CoA <=> Acetoacetyl-CoA. Reaction R01975. No gene is listed for this step.

Further reactions
* 5-Oxopentanoate <=> Glutarate. 5-Oxopentanoate + NAD+ + H2O <=> Glutarate + NADH + H+ (R02401, EC 1.2.1.20). Catalysed by succinate-semialdehyde dehydrogenase / glutarate-semialdehyde dehydrogenase: PHACADRAFT_250643.
* Acetoacetyl-CoA => Acetyl-CoA. 2 Acetyl-CoA <=> CoA + Acetoacetyl-CoA (R00238, EC 2.3.1.9). Catalysed by acetyl-CoA C-acetyltransferase: PHACADRAFT_250270.
* L-Lysine => N6-(L-1,3-Dicarboxypropyl)-L-lysine. N6-(L-1,3-Dicarboxypropyl)-L-lysine + NAD+ + H2O <=> L-Lysine + 2-Oxoglutarate + NADH + H+ (R00715, EC 1.5.1.7). Catalysed by saccharopine dehydrogenase (NAD+, L-lysine forming): PHACADRAFT_84219.
* N6-(L-1,3-Dicarboxypropyl)-L-lysine <=> L-2-Aminoadipate 6-semialdehyde. N6-(L-1,3-Dicarboxypropyl)-L-lysine + NADP+ + H2O <=> L-Glutamate + L-2-Aminoadipate 6-semialdehyde + NADPH + H+ (R02315, EC 1.5.1.10). Catalysed by spermidine synthase / saccharopine dehydrogenase (NADP+, L-glutamate-forming): PHACADRAFT_187523, PHACADRAFT_262714.
* L-Pipecolate => (S)-2,3,4,5-Tetrahydropyridine-2-carboxylate. L-Pipecolate + Oxygen <=> (S)-2,3,4,5-Tetrahydropyridine-2-carboxylate + Hydrogen peroxide (R02204, EC 1.5.3.7). Catalysed by sarcosine oxidase / L-pipecolate oxidase: PHACADRAFT_259793.
* Protein lysine => Protein N6-methyl-L-lysine. Protein lysine + S-Adenosyl-L-methionine <=> Protein N6-methyl-L-lysine + S-Adenosyl-L-homocysteine (R03875, EC 2.1.1.354, 2.1.1.359, 2.1.1.360). Catalysed by [histone H3]-lysine4 N-trimethyltransferase SETD1: PHACADRAFT_142398; [histone H3]-lysine79 N-trimethyltransferase: PHACADRAFT_132924; [histone H3]-lysine36 N-trimethyltransferase: PHACADRAFT_211907.
* Protein N6-methyl-L-lysine => Protein N6,N6-dimethyl-L-lysine. S-Adenosyl-L-methionine + Protein N6-methyl-L-lysine <=> S-Adenosyl-L-homocysteine + Protein N6,N6-dimethyl-L-lysine (R04866, EC 2.1.1.354, 2.1.1.359, 2.1.1.360, 2.1.1.362). Catalysed by [histone H3]-lysine4 N-trimethyltransferase SETD1: PHACADRAFT_142398; [histone H3]-lysine79 N-trimethyltransferase: PHACADRAFT_132924; [histone H4]-N-methyl-L-lysine20 N-methyltransferase: PHACADRAFT_258533; [histone H3]-lysine36 N-trimethyltransferase: PHACADRAFT_211907.
* Protein N6,N6-dimethyl-L-lysine => Protein N6,N6,N6-trimethyl-L-lysine. S-Adenosyl-L-methionine + Protein N6,N6-dimethyl-L-lysine <=> S-Adenosyl-L-homocysteine + Protein N6,N6,N6-trimethyl-L-lysine (R04867, EC 2.1.1.354, 2.1.1.359, 2.1.1.360). Catalysed by [histone H3]-lysine4 N-trimethyltransferase SETD1: PHACADRAFT_142398; [histone H3]-lysine79 N-trimethyltransferase: PHACADRAFT_132924; [histone H3]-lysine36 N-trimethyltransferase: PHACADRAFT_211907.
* N6,N6,N6-Trimethyl-L-lysine => (3S)-3-Hydroxy-N6,N6,N6-trimethyl-L-lysine. N6,N6,N6-Trimethyl-L-lysine + 2-Oxoglutarate + Oxygen <=> (3S)-3-Hydroxy-N6,N6,N6-trimethyl-L-lysine + Succinate + CO2 (R03451, EC 1.14.11.8). Catalysed by trimethyllysine dioxygenase: PHACADRAFT_252822.
* 4-Trimethylammoniobutanal => 4-Trimethylammoniobutanoate. 4-Trimethylammoniobutanal + NAD+ + H2O <=> 4-Trimethylammoniobutanoate + NADH + H+ (R03283, EC 1.2.1.3). Catalysed by aldehyde dehydrogenase (NAD+): PHACADRAFT_144316, PHACADRAFT_196734, PHACADRAFT_258086, PHACADRAFT_212682, PHACADRAFT_250213, PHACADRAFT_179029, PHACADRAFT_146141, PHACADRAFT_258089, PHACADRAFT_258094, PHACADRAFT_196743, PHACADRAFT_210124, PHACADRAFT_258489, PHACADRAFT_251452, PHACADRAFT_144310, PHACADRAFT_153983, PHACADRAFT_246179; aldehyde dehydrogenase family 7 member A1: PHACADRAFT_119267.
* 4-Trimethylammoniobutanoate => Carnitine. 4-Trimethylammoniobutanoate + 2-Oxoglutarate + Oxygen <=> Carnitine + Succinate + CO2 (R02397, EC 1.14.11.1). Catalysed by gamma-butyrobetaine dioxygenase: PHACADRAFT_63017.

Compounds on the reference map, across all species
Acetyl-CoA; 2-Oxoglutarate; Glycine; Succinate; L-Lysine; Thiamin diphosphate; Butanoyl-CoA; Acetoacetate; 2-Oxoadipate; Acetoacetyl-CoA; L-Pipecolate; 5-Aminopentanoate; N6-(L-1,3-Dicarboxypropyl)-L-lysine; (S)-2,3,4,5-Tetrahydropyridine-2-carboxylate; Carnitine; Glutarate; Glutaryl-CoA; D-Lysine; Crotonoyl-CoA; L-2-Aminoadipate; 5-Aminopentanamide; (R)-2-Hydroxyglutarate; (3S)-3,6-Diaminohexanoate; (S)-3-Hydroxybutanoyl-CoA; 4-Trimethylammoniobutanal; 4-Trimethylammoniobutanoate; (3S,5S)-3,5-Diaminohexanoate; Procollagen 5-hydroxy-L-lysine; (3S)-3-Hydroxy-N6,N6,N6-trimethyl-L-lysine; Cadaverine; Protein lysine; N6-Acetyl-L-lysine; 5-Acetamidopentanoate; (S)-2-Hydroxyglutarate; 6-Amino-2-oxohexanoate; 5-Oxopentanoate; 5-Phosphooxy-L-lysine; (S)-5-Amino-3-oxohexanoic acid; N6,N6,N6-Trimethyl-L-lysine; D-Lysopine; L-2-Aminoadipate 6-semialdehyde; Delta1-Piperideine-2-carboxylate; 5-(D-Galactosyloxy)-L-lysine-procollagen; (2R,5S)-2,5-Diaminohexanoate; L-3-Aminobutyryl-CoA; Protein N6-methyl-L-lysine; Protein N6,N6-dimethyl-L-lysine; Protein N6,N6,N6-trimethyl-L-lysine; 6-Acetamido-2-oxohexanoate; 2-Amino-5-oxohexanoate; [Dihydrolipoyllysine-residue succinyltransferase] S-glutaryldihydrolipoyllysine; 5-Aminopentanal; Enzyme N6-(lipoyl)lysine; Enzyme N6-(dihydrolipoyl)lysine; L-Hydroxylysine; 4-Carboxy-1-hydroxybutyryl-ThPP

Related pathways
* Citrate cycle (TCA cycle); Lysine biosynthesis; Penicillin and cephalosporin biosynthesis; Biotin metabolism
